MapMan bin: Cell cycle organisation > organellar DNA replication > DNA recombination
Species: Chenopodium quinoa
Database: MapMan bin assignment (PLAZA 5.0)
Identifier: 13.5.7
Parent bin: Cell cycle organisation > organellar DNA replication
Child terms with annotated genes: Cell cycle organisation > organellar DNA replication > DNA recombination > recombination mediator (Whirly) (5); Cell cycle organisation > organellar DNA replication > DNA recombination > recombination mediator (RAD52) (6); Cell cycle organisation > organellar DNA replication > DNA recombination > Holliday junction resolvase (MOC1) (2)

Cell cycle organisation > organellar DNA replication > DNA recombination > recombination mediator (Whirly) (5):
AUR62005735, AUR62028826, LOC110725683, LOC110739147, LOC110739157

Cell cycle organisation > organellar DNA replication > DNA recombination > recombination mediator (RAD52) (6):
- AUR62028836
- AUR62038549
- AUR62038556
- LOC110711976 (DNA repair RAD52-like protein 2, chloroplastic)
- LOC110716290 (DNA repair RAD52-like protein 2, chloroplastic)
- LOC110725687 (DNA repair RAD52-like protein 1, mitochondrial)

Cell cycle organisation > organellar DNA replication > DNA recombination > Holliday junction resolvase (MOC1) (2):
- LOC110736315 (uncharacterized LOC110736315)
- LOC110700993 (uncharacterized LOC110700993)
